5-methoxycarbonylmethyl-2-thiouridine-tRNA biosynthesis in Erythrocercus mccallii

Class: tRNA modification. Proteins placed by automatic annotation (unreviewed entries).

Member: tRNA carboxymethyluridine synthase (EC 2.3.1.311). Genes: Elp3 (ERYMCC_R00763, A0A7K5P8W0)
  uridine(34) in tRNA + acetyl-CoA + S-adenosyl-L-methionine + H2O = 5-(carboxymethyl)uridine(34) in tRNA + 5'-deoxyadenosine + L-methionine + CoA + 2 H(+) [RHEA:61020]
Other members. Genes: Elp2 (ERYMCC_R11853, A0A7K5P2V9), Elp4 (ERYMCC_R01420, A0A7K5PNY3), Urm1 (ERYMCC_R06370, A0A7K5PYT4)
